Pathway: Phenylalanine metabolism - Streptomyces decoyicus
KEGG pathway sdw00360
Organism: Streptomyces decoyicus (Prokaryotes > Bacteria > Actinomycetota > Streptomyces)
Genes are placed on KEGG's reference pathway by orthology. The organism may not use every step.
Class: Metabolism > Amino acid metabolism

Phenylacetate degradation, phenylaxetate => acetyl-CoA/succinyl-CoA (module M00878, partly present)
Step 1: Phenylacetic acid => Phenylacetyl-CoA. ATP + Phenylacetic acid + CoA <=> AMP + Diphosphate + Phenylacetyl-CoA (R02539, EC 6.2.1.30). Catalysed by phenylacetate-CoA ligase: paaF (K7C20_04600), K7C20_15005.
Step 2: Phenylacetyl-CoA => 2-(1,2-Epoxy-1,2-dihydrophenyl)acetyl-CoA. Phenylacetyl-CoA + Oxygen + NADPH + H+ <=> 2-(1,2-Epoxy-1,2-dihydrophenyl)acetyl-CoA + H2O + NADP+ (R09838, EC 1.14.13.149). Catalysed by ring-1,2-phenylacetyl-CoA epoxidase subunit PaaA: paaA (K7C20_18805); ring-1,2-phenylacetyl-CoA epoxidase subunit PaaB: paaB (K7C20_18810); ring-1,2-phenylacetyl-CoA epoxidase subunit PaaC: paaC (K7C20_18815); ring-1,2-phenylacetyl-CoA epoxidase subunit PaaD: paaJ (K7C20_18820); ring-1,2-phenylacetyl-CoA epoxidase subunit PaaE: K7C20_18825.
Step 3: 2-(1,2-Epoxy-1,2-dihydrophenyl)acetyl-CoA <=> 2-Oxepin-2(3H)-ylideneacetyl-CoA (R09837, EC 5.3.3.18). Catalysed by 2-(1,2-epoxy-1,2-dihydrophenyl)acetyl-CoA isomerase: K7C20_16215, K7C20_24285.
Step 4: 2-Oxepin-2(3H)-ylideneacetyl-CoA => 3-Oxo-5,6-dehydrosuberyl-CoA semialdehyde. Reaction R09836. No gene is listed for this step.
Step 5: 3-Oxo-5,6-dehydrosuberyl-CoA semialdehyde => 3-Oxo-5,6-dehydrosuberyl-CoA. Reaction R09820. No gene is listed for this step.
Step 6: 3-Oxo-5,6-dehydrosuberyl-CoA => 5-Carboxy-2-pentenoyl-CoA. 3-Oxo-5,6-dehydrosuberyl-CoA + CoA <=> 5-Carboxy-2-pentenoyl-CoA + Acetyl-CoA (R09839, EC 2.3.1.223). Catalysed by 2-(1,2-epoxy-1,2-dihydrophenyl)acetyl-CoA isomerase: K7C20_16215, K7C20_24285.
Step 7: 5-Carboxy-2-pentenoyl-CoA => (3S)-3-Hydroxyadipyl-CoA. 5-Carboxy-2-pentenoyl-CoA + H2O <=> (3S)-3-Hydroxyadipyl-CoA (R06942, EC 4.2.1.17). Catalysed by enoyl-CoA hydratase: K7C20_25740.
Step 8: (3S)-3-Hydroxyadipyl-CoA => 3-Oxoadipyl-CoA. (3S)-3-Hydroxyadipyl-CoA + NAD+ <=> 3-Oxoadipyl-CoA + NADH + H+ (R06941, EC 1.1.1.157). Catalysed by 3-hydroxybutyryl-CoA dehydrogenase: K7C20_18780, K7C20_25395, K7C20_06785, K7C20_30110.
Step 9: 3-Oxoadipyl-CoA => Succinyl-CoA. Reaction R00829. No gene is listed for this step.

Further reactions
* trans-Cinnamate => cis-3-(3-Carboxyethenyl)-3,5-cyclohexadiene-1,2-diol. trans-Cinnamate + Oxygen + NADH + H+ <=> cis-3-(3-Carboxyethenyl)-3,5-cyclohexadiene-1,2-diol + NAD+ (R06783, EC 1.14.12.19). Catalysed by 3-phenylpropionate/trans-cinnamate dioxygenase ferredoxin reductase component: K7C20_32645, K7C20_10010, K7C20_11880; 3-phenylpropionate/trans-cinnamate dioxygenase ferredoxin component: K7C20_03445, K7C20_04425, K7C20_09030.
* trans-3-Hydroxycinnamate => trans-2,3-Dihydroxycinnamate. trans-3-Hydroxycinnamate + Oxygen + NADH + H+ <=> trans-2,3-Dihydroxycinnamate + H2O + NAD+ (R06787, EC 1.14.13.127). Catalysed by 3-(3-hydroxy-phenyl)propionate hydroxylase: K7C20_27275.
* 3-(3-Hydroxyphenyl)propanoic acid => 3-(2,3-Dihydroxyphenyl)propanoate. 3-(3-Hydroxyphenyl)propanoic acid + Oxygen + NADH + H+ <=> 3-(2,3-Dihydroxyphenyl)propanoate + H2O + NAD+ (R06786, EC 1.14.13.127). Catalysed by 3-(3-hydroxy-phenyl)propionate hydroxylase: K7C20_27275.
* Phenylpropanoate => cis-3-(Carboxy-ethyl)-3,5-cyclo-hexadiene-1,2-diol. Phenylpropanoate + Oxygen + NADH + H+ <=> cis-3-(Carboxy-ethyl)-3,5-cyclo-hexadiene-1,2-diol + NAD+ (R06782, EC 1.14.12.19). Catalysed by 3-phenylpropionate/trans-cinnamate dioxygenase ferredoxin reductase component: K7C20_32645, K7C20_10010, K7C20_11880; 3-phenylpropionate/trans-cinnamate dioxygenase ferredoxin component: K7C20_03445, K7C20_04425, K7C20_09030.
* Phenylpyruvate <=> L-Phenylalanine. L-Phenylalanine + 2-Oxoglutarate <=> Phenylpyruvate + L-Glutamate (R00694, EC 2.6.1.1, 2.6.1.9). Catalysed by aspartate aminotransferase: K7C20_16725; histidinol-phosphate aminotransferase: hisC (K7C20_19355), cobC (K7C20_08840), K7C20_09725.
* Phenylpyruvate => 2-Hydroxyphenylacetate. Phenylpyruvate + Oxygen <=> 2-Hydroxyphenylacetate + CO2 (R01372, EC 1.13.11.27). Catalysed by 4-hydroxyphenylpyruvate dioxygenase: hppD (K7C20_13925).
* 2-Phenylacetamide => Phenylacetic acid. 2-Phenylacetamide + H2O <=> Phenylacetic acid + Ammonia (R02540, EC 3.5.1.4). Catalysed by amidase: K7C20_27425, K7C20_27950, K7C20_29895, K7C20_30760, K7C20_31330, K7C20_07465.
* L-Phenylalanine => 2-Phenylacetamide. L-Phenylalanine + Oxygen <=> 2-Phenylacetamide + CO2 (R00698, EC 1.11.1.21). Catalysed by catalase-peroxidase: katG (K7C20_36345), katG (K7C20_05105).
* Phenethylamine <=> Phenylacetaldehyde. Phenethylamine + Oxygen + H2O <=> Phenylacetaldehyde + Ammonia + Hydrogen peroxide (R02613, EC 1.4.3.21, 1.4.3.4). Catalysed by monoamine oxidase: K7C20_01135, K7C20_02605, K7C20_02615, K7C20_05855; primary-amine oxidase: K7C20_28705.
* Phenylethyl alcohol <=> Phenylacetaldehyde. Phenylethyl alcohol + NAD+ <=> Phenylacetaldehyde + NADH + H+ (R02611, EC 1.1.1.90). Catalysed by aryl-alcohol dehydrogenase: K7C20_00875.
